A KEGG organism pathway
Organism: Ralstonia pseudosolanacearum GMI1000 (Prokaryotes > Bacteria > Betaproteobacteria > Ralstonia)
Projected from a reference pathway through KEGG orthologs, so not all of it need apply to this organism.

[Reactions]
* di-trans,poly-cis-Undecaprenyl diphosphate => di-trans,poly-cis-Undecaprenyl phosphate. di-trans,poly-cis-Undecaprenyl diphosphate + H2O <=> di-trans,poly-cis-Undecaprenyl phosphate + Orthophosphate (R05627, EC 3.6.1.27). Catalysed by undecaprenyl-diphosphatase: bacA (RSc0701); undecaprenyl-diphosphatase: RSc3142.

The pathway described above: Teichoic acid biosynthesis - Ralstonia pseudosolanacearum GMI1000
KEGG pathway rso00552
Class: Metabolism > Glycan biosynthesis and metabolism
